# Cell division > meiotic recombination > meiotic crossover > class I interference-sensitive crossover pathway > SHOC1-PTD heterodimer

Organism: Glycine max
Source: MapMan bin assignment (MapMan store resource 533)

Cell division > meiotic recombination > meiotic crossover > class I interference-sensitive crossover pathway > SHOC1-PTD heterodimer > component PTD (2):
- LOC100780115 (protein PARTING DANCERS)
- LOC100786486 (protein PARTING DANCERS)

Cell division > meiotic recombination > meiotic crossover > class I interference-sensitive crossover pathway > SHOC1-PTD heterodimer > component SHOC1/ZIP2 (2):
LOC102659840, LOC102663374

Identifier: 13.3.5.1.5
Parent bin: Cell division > meiotic recombination > meiotic crossover > class I interference-sensitive crossover pathway
Child terms with annotated genes: Cell division > meiotic recombination > meiotic crossover > class I interference-sensitive crossover pathway > SHOC1-PTD heterodimer > component PTD (2); Cell division > meiotic recombination > meiotic crossover > class I interference-sensitive crossover pathway > SHOC1-PTD heterodimer > component SHOC1/ZIP2 (2)
